Xylene degradation - Streptomyces hygroscopicus subsp. jinggangensis TL01
KEGG pathway sho00622
Organism: Streptomyces hygroscopicus subsp. jinggangensis TL01 (Prokaryotes > Bacteria > Actinomycetota > Streptomyces)
Projected from a reference pathway through KEGG orthologs, so not all of it need apply to this organism.
Class: Metabolism > Xenobiotics biodegradation and metabolism

## Xylene degradation, xylene => methylbenzoate (module M00537, partly present)
1) p-Xylene => 4-Methylbenzyl alcohol. Reaction R05288. No gene is listed for this step.
2) 4-Methylbenzyl alcohol => p-Tolualdehyde. 4-Methylbenzyl alcohol + NAD+ <=> p-Tolualdehyde + NADH + H+ (R05282, EC 1.1.1.90). Catalysed by aryl-alcohol dehydrogenase: SHJGH_8458.
3) p-Tolualdehyde => Toluate. p-Tolualdehyde + NADP+ + H2O <=> Toluate + NADPH + H+ (R05289, EC 1.2.1.28). Catalysed by benzaldehyde dehydrogenase (NAD): SHJGH_2118.
4) New starting compound: o-Xylene => 2-Methylbenzyl alcohol. Reaction R05442. No gene is listed for this step.
5) 2-Methylbenzyl alcohol => 2-Methylbenzaldehyde. 2-Methylbenzyl alcohol + NAD+ <=> 2-Methylbenzaldehyde + NADH + H+ (R05348, EC 1.1.1.90). Catalysed by aryl-alcohol dehydrogenase: SHJGH_8458.
6) 2-Methylbenzaldehyde => o-Toluate. 2-Methylbenzaldehyde + NADP+ + H2O <=> o-Toluate + NADPH + H+ (R05663, EC 1.2.1.28). Catalysed by benzaldehyde dehydrogenase (NAD): SHJGH_2118.
7) New starting compound: m-Xylene => 3-Methylbenzyl alcohol. Reaction R05443. No gene is listed for this step.
8) 3-Methylbenzyl alcohol => 3-Methylbenzaldehyde. 3-Methylbenzyl alcohol + NAD+ <=> 3-Methylbenzaldehyde + NADH + H+ (R05347, EC 1.1.1.90). Catalysed by aryl-alcohol dehydrogenase: SHJGH_8458.
9) 3-Methylbenzaldehyde => m-Methylbenzoate. 3-Methylbenzaldehyde + NADP+ + H2O <=> m-Methylbenzoate + NADPH + H+ (R05664, EC 1.2.1.28). Catalysed by benzaldehyde dehydrogenase (NAD): SHJGH_2118.

## Further reactions
* 2-Hydroxy-5-methyl-cis,cis-muconate <=> 2-Oxo-5-methyl-cis-muconate (R05389, EC 5.3.2.6). Catalysed by 4-oxalocrotonate tautomerase: SHJGH_4450.

## Compounds on the reference map, across all species
Pyruvate; Acetyl-CoA; Acetaldehyde; Propanoyl-CoA; Propanal; 2-Hydroxy-2,4-pentadienoate; Toluate; 2,3-Dihydroxytoluene; 4-Hydroxy-2-oxopentanoate; 2-Hydroxy-6-keto-2,4-heptadienoate; p-Cymene; p-Cumic alcohol; 4-Isopropylbenzaldehyde; p-Cumate; cis-2,3-Dihydroxy-2,3-dihydro-p-cumate; 2,3-Dihydroxy-p-cumate; 2-Hydroxy-3-carboxy-6-oxo-7-methylocta-2,4-dienoate; 2-Hydroxy-6-oxo-7-methylocta-2,4-dienoate; 1,6-Dihydroxy-5-methylcyclohexa-2,4-dienecarboxylate; cis-1,2-Dihydroxy-4-methylcyclohexa-3,5-diene-1-carboxylate; 4-Methylcatechol; 1,2-Dihydroxy-6-methylcyclohexa-3,5-dienecarboxylate; p-Xylene; 4-Methylbenzyl alcohol; p-Tolualdehyde; 2-Hydroxy-5-methyl-cis,cis-muconic semialdehyde; 4-Hydroxy-2-oxohexanoic acid; m-Xylene; 3-Methylbenzaldehyde; m-Methylbenzoate; o-Xylene; 2-Methylbenzyl alcohol; 2-Methylbenzaldehyde; o-Toluate; 3-Methylbenzyl alcohol; 2-Hydroxy-5-methyl-cis,cis-muconate; 2-Oxo-5-methyl-cis-muconate; 2-Hydroxy-cis-hex-2,4-dienoate

## Related pathways
* Glycolysis / Gluconeogenesis; Citrate cycle (TCA cycle); Toluene degradation; Propanoate metabolism
